A KEGG organism pathway
Organism: Tomitella fengzijianii (Prokaryotes > Bacteria > Actinomycetota > Tomitella)
The steps and any description are KEGG's general ones. This genome's genes are matched to them by orthology.

## Reactions
* 3-Fluorocatechol => 2-Fluoro-cis,cis-muconate. 3-Fluorocatechol + Oxygen <=> 2-Fluoro-cis,cis-muconate (R08114, EC 1.13.11.1). Catalysed by catechol 1,2-dioxygenase: catA (FO059_13945).
* 5-Fluoromuconolactone => 2-Maleylacetate. 5-Fluoromuconolactone + H2O <=> 2-Maleylacetate + Hydrofluoric acid (R08120, EC 3.1.1.45). Catalysed by carboxymethylenebutenolidase: FO059_02490.
* 4-Fluorocatechol => 3-Fluoro-cis,cis-muconate. 4-Fluorocatechol + Oxygen <=> 3-Fluoro-cis,cis-muconate (R08115, EC 1.13.11.1). Catalysed by catechol 1,2-dioxygenase: catA.
* 3-Fluoro-cis,cis-muconate <=> 4-Fluoromuconolactone (R08116, EC 5.5.1.1). Catalysed by muconate cycloisomerase: FO059_13940.
* 4-Fluoromuconolactone => 2-Maleylacetate. 4-Fluoromuconolactone + H2O <=> 2-Maleylacetate + Hydrofluoric acid (R08121, EC 3.1.1.45). Catalysed by carboxymethylenebutenolidase: FO059_02490.

The pathway described above: Fluorobenzoate degradation - Tomitella fengzijianii
KEGG pathway toy00364
Class: Metabolism > Xenobiotics biodegradation and metabolism
